Organism: Mycobacterium europaeum. Proteins placed by automatic annotation (unreviewed entries).

Sub-pathway: L-valine from pyruvate
Step 1 of 4: acetolactate synthase (EC 2.2.1.6). Genes: ilvX (BN000_00815, A0A0U1CY61), BN000_01805 (A0A0U1D639), ilvG (BN000_03380, A0A0U1DGM5), ilvB1_1 (BN000_03984, A0A0U1DJT8), BN000_04412 (A0A0U1DM83), ilvH (BN000_05098, A0A0U1DQT0), ilvB_1 (BN000_05097, A0A0U1DQW8)
  2 pyruvate + H(+) = (2S)-2-acetolactate + CO2 [RHEA:25249]
Step 2 of 4: ketol-acid reductoisomerase (NADP(+)) (EC 1.1.1.86); ketol-acid reductoisomerase [NAD(P)(+)] (EC 1.1.1.383). Genes: ilvC (BN000_05099, A0A0U1DS19)
  (2R)-2,3-dihydroxy-3-methylbutanoate + NADP(+) = (2S)-2-acetolactate + NADPH + H(+) [RHEA:22068]
  (2R,3R)-2,3-dihydroxy-3-methylpentanoate + NADP(+) = (S)-2-ethyl-2-hydroxy-3-oxobutanoate + NADPH + H(+) [RHEA:13493]
Step 3 of 4: dihydroxy-acid dehydratase (EC 4.2.1.9). Genes: ilvD (BN000_01756, A0A0U1D5N0)
  (2R)-2,3-dihydroxy-3-methylbutanoate = 3-methyl-2-oxobutanoate + H2O [RHEA:24809]
  (2R,3R)-2,3-dihydroxy-3-methylpentanoate = (S)-3-methyl-2-oxopentanoate + H2O [RHEA:27694]
Step 4 of 4: branched-chain-amino-acid transaminase (EC 2.6.1.42). Genes: ilvE (BN000_03843, A0A0U1DKL6)
  L-valine + 2-oxoglutarate = 3-methyl-2-oxobutanoate + L-glutamate [RHEA:24813]
  L-leucine + 2-oxoglutarate = 4-methyl-2-oxopentanoate + L-glutamate [RHEA:18321]
  L-isoleucine + 2-oxoglutarate = (S)-3-methyl-2-oxopentanoate + L-glutamate [RHEA:24801]

Not placed at a step:
Other members. Genes: BN000_01681 (A0A0U1D542)

Pathway: L-valine biosynthesis (amino-acid biosynthesis) in Mycobacterium europaeum.
